Protoporphyrin-IX biosynthesis in Aspergillus homomorphus CBS 101889

Class: Porphyrin-containing compound metabolism. Proteins placed by automatic annotation (unreviewed entries).

Sub-pathway: 5-aminolevulinate from glycine
Step 1 of 1: 5-aminolevulinate synthase (EC 2.3.1.37). Genes: BO97DRAFT_444964 (A0A395HRM3)
  succinyl-CoA + glycine + H(+) = 5-aminolevulinate + CO2 + CoA [RHEA:12921]

Sub-pathway: coproporphyrinogen-III from 5-aminolevulinate
Step 1 of 4: porphobilinogen synthase (EC 4.2.1.24). Genes: BO97DRAFT_388117 (A0A395I1J5)
  2 5-aminolevulinate = porphobilinogen + 2 H2O + H(+) [RHEA:24064]
Step 2 of 4: hydroxymethylbilane synthase (EC 2.5.1.61). Genes: BO97DRAFT_457155 (A0A395HQ79), BO97DRAFT_441913 (A0A395I1E9)
  4 porphobilinogen + H2O = hydroxymethylbilane + 4 NH4(+) [RHEA:13185]
Step 4 of 4: uroporphyrinogen decarboxylase (EC 4.1.1.37). Genes: BO97DRAFT_474057 (A0A395HGP7)
  uroporphyrinogen III + 4 H(+) = coproporphyrinogen III + 4 CO2 [RHEA:19865]
  uroporphyrinogen I + 4 H(+) = coproporphyrinogen I + 4 CO2 [RHEA:31239]

Sub-pathway: protoporphyrin-IX from protoporphyrinogen-IX
Step 1 of 1: protoporphyrinogen oxidase (EC 1.3.3.4). Genes: BO97DRAFT_466930 (A0A395IDR0)
  protoporphyrinogen IX + 3 O2 = protoporphyrin IX + 3 H2O2 [RHEA:25576]

Not placed at a step:
Other members. Genes: BO97DRAFT_445347 (A0A395HPW1), BO97DRAFT_406745 (A0A395HS41)
